CTP biosynthesis via de novo pathway in Halomonas stenophila

Class: Pyrimidine metabolism. Proteins placed by automatic annotation (unreviewed entries).

Sub-pathway: UDP from UMP (UMPK route)
Step 1 of 1: UMP kinase (EC 2.7.4.22). Genes: pyrH (FHR97_000843, A0A7W5ER98)
  UMP + ATP = UDP + ADP [RHEA:24400]

Sub-pathway: CTP from UDP
Step 2 of 2: CTP synthase (glutamine hydrolyzing) (EC 6.3.4.2). Genes: pyrG (FHR97_000898, A0A7W5HKG1)
  UTP + L-glutamine + ATP + H2O = CTP + L-glutamate + ADP + phosphate + 2 H(+) [RHEA:26426]
  L-glutamine + H2O = L-glutamate + NH4(+) [RHEA:15889]
  UTP + NH4(+) + ATP = CTP + ADP + phosphate + 2 H(+) [RHEA:16597]
